A KEGG organism pathway
Organism: Erwinia sorbitola (Prokaryotes > Bacteria > Enterobacteria > Erwinia)
The steps and any description are KEGG's general ones. This genome's genes are matched to them by orthology.

Reaction sequence 1
1. L-Aspartate => 4-Phospho-L-aspartate. ATP + L-Aspartate <=> ADP + 4-Phospho-L-aspartate (R00480, EC 2.7.2.4). Catalysed by aspartate kinase: lysC (GN242_19600); bifunctional aspartokinase / homoserine dehydrogenase 1: thrA (GN242_17930); bifunctional aspartokinase / homoserine dehydrogenase 2: GN242_20400.
2. 4-Phospho-L-aspartate => L-Aspartate 4-semialdehyde. L-Aspartate 4-semialdehyde + Orthophosphate + NADP+ <=> 4-Phospho-L-aspartate + NADPH + H+ (R02291, EC 1.2.1.11). Catalysed by aspartate-semialdehyde dehydrogenase: asd (GN242_01380).
3. L-Aspartate 4-semialdehyde <=> L-Homoserine. L-Homoserine + NAD+ <=> L-Aspartate 4-semialdehyde + NADH + H+ (R01773, EC 1.1.1.3). Catalysed by bifunctional aspartokinase / homoserine dehydrogenase 1: thrA; bifunctional aspartokinase / homoserine dehydrogenase 2: GN242_20400. Alternatively: L-Homoserine + NADP+ <=> L-Aspartate 4-semialdehyde + NADPH + H+ (R01775, EC 1.1.1.3). Catalysed by bifunctional aspartokinase / homoserine dehydrogenase 1: thrA; bifunctional aspartokinase / homoserine dehydrogenase 2: GN242_20400.
4. L-Homoserine => O-Phospho-L-homoserine. ATP + L-Homoserine <=> ADP + O-Phospho-L-homoserine (R01771, EC 2.7.1.39). Catalysed by homoserine kinase: thrB (GN242_17925).
5. O-Phospho-L-homoserine => L-Threonine. O-Phospho-L-homoserine + H2O <=> L-Threonine + Orthophosphate (R01466, EC 4.2.3.1). Catalysed by threonine synthase: thrC (GN242_17920).

Reaction sequence 2
1. 3-Phospho-D-glycerate <=> 3-Phosphonooxypyruvate. 3-Phospho-D-glycerate + NAD+ <=> 3-Phosphonooxypyruvate + NADH + H+ (R01513, EC 1.1.1.95). Catalysed by D-3-phosphoglycerate dehydrogenase / 2-oxoglutarate reductase: serA (GN242_03755), GN242_10095.
2. 3-Phosphonooxypyruvate <=> O-Phospho-L-serine. O-Phospho-L-serine + 2-Oxoglutarate <=> 3-Phosphonooxypyruvate + L-Glutamate (R04173, EC 2.6.1.52). Catalysed by phosphoserine aminotransferase: serC (GN242_13605).
3. O-Phospho-L-serine => L-Serine. O-Phospho-L-serine + H2O <=> L-Serine + Orthophosphate (R00582, EC 3.1.3.3). Catalysed by phosphoserine phosphatase: GN242_18050.

Reaction sequence 3
1. Choline => Betaine aldehyde. Choline + Acceptor <=> Betaine aldehyde + Reduced acceptor (R01025, EC 1.1.99.1). Catalysed by choline dehydrogenase: betA (GN242_09360).
2. Betaine aldehyde => Betaine. Betaine aldehyde + NAD+ + H2O <=> Betaine + NADH + 2 H+ (R02565, EC 1.2.1.8). Catalysed by betaine-aldehyde dehydrogenase: betB (GN242_09355). Alternatively: Betaine aldehyde + NADP+ + H2O <=> Betaine + NADPH + 2 H+ (R02566, EC 1.2.1.8). Catalysed by betaine-aldehyde dehydrogenase: betB.

Reaction sequence 4
1. Glycine + Lipoylprotein <=> [Protein]-S8-aminomethyldihydrolipoyllysine + CO2 (R03425, EC 1.4.4.2). Catalysed by glycine cleavage system P protein (glycine dehydrogenase): gcvP (GN242_03805).
2. [Protein]-S8-aminomethyldihydrolipoyllysine + Tetrahydrofolate <=> Dihydrolipoylprotein + 5,10-Methylenetetrahydrofolate + Ammonia (R04125, EC 2.1.2.10). Catalysed by glycine cleavage system T protein (aminomethyltransferase): gcvT (GN242_03795).
3. Dihydrolipoylprotein => Lipoylprotein. Dihydrolipoylprotein + NAD+ <=> Lipoylprotein + NADH + H+ (R03815, EC 1.8.1.4). Catalysed by dihydrolipoyl dehydrogenase: lpdA (GN242_17460).
4. From the substrate of step 2: Glycine + Tetrahydrofolate => Ammonia + 5,10-Methylenetetrahydrofolate. Glycine + Tetrahydrofolate + NAD+ <=> 5,10-Methylenetetrahydrofolate + Ammonia + CO2 + NADH + H+ (R01221, EC 1.4.1.27). Catalysed by glycine cleavage system P protein (glycine dehydrogenase): gcvP; dihydrolipoyl dehydrogenase: lpdA; glycine cleavage system T protein (aminomethyltransferase): gcvT; glycine cleavage system H protein: gcvH (GN242_03800).

Further reactions
- L-Aspartate 4-semialdehyde => L-2,4-Diaminobutanoate. L-Glutamate + L-Aspartate 4-semialdehyde <=> 2-Oxoglutarate + L-2,4-Diaminobutanoate (R06977, EC 2.6.1.76). Catalysed by diaminobutyrate-2-oxoglutarate transaminase: GN242_03015.
- Glycine <=> L-Serine. 5,10-Methylenetetrahydrofolate + Glycine + H2O <=> Tetrahydrofolate + L-Serine (R00945, EC 2.1.2.1). Catalysed by glycine hydroxymethyltransferase: GN242_05145.
- L-Serine => Pyruvate. L-Serine <=> Pyruvate + Ammonia (R00220, EC 4.3.1.17, 4.3.1.19). Catalysed by L-serine dehydratase: GN242_11205; threonine dehydratase: ilvA (GN242_20240); L-serine/L-threonine ammonia-lyase: GN242_16635.
- L-2,4-Diaminobutanoate => 1,3-Diaminopropane. L-2,4-Diaminobutanoate <=> 1,3-Diaminopropane + CO2 (R07650, EC 4.1.1.86). Catalysed by L-2,4-diaminobutyrate decarboxylase: GN242_03020.
- L-Threonine <=> Glycine. L-Threonine <=> Glycine + Acetaldehyde (R00751, EC 4.1.2.48). Catalysed by threonine aldolase: ltaE (GN242_13725).
- Glycine <=> L-2-Amino-3-oxobutanoic acid. Acetyl-CoA + Glycine <=> CoA + L-2-Amino-3-oxobutanoic acid (R00371, EC 2.3.1.29). Catalysed by glycine C-acetyltransferase: kbl (GN242_20640).
- Glycine <=> L-Allothreonine. L-Allothreonine <=> Glycine + Acetaldehyde (R06171, EC 4.1.2.48). Catalysed by threonine aldolase: ltaE.
- L-Allothreonine => L-2-Amino-3-oxobutanoic acid. L-Allothreonine + NADP+ <=> L-2-Amino-3-oxobutanoic acid + NADPH + H+ (R10851, EC 1.1.1.381). Catalysed by 3-hydroxy acid dehydrogenase / malonic semialdehyde reductase: ydfG (GN242_09995).
- L-Threonine => 2-Oxobutanoate. L-Threonine <=> 2-Oxobutanoate + Ammonia (R00996, EC 4.3.1.19). Catalysed by threonine dehydratase: ilvA; L-serine/L-threonine ammonia-lyase: GN242_16635.
- L-Threonine => L-2-Amino-3-oxobutanoic acid. L-Threonine + NAD+ <=> L-2-Amino-3-oxobutanoic acid + NADH + H+ (R01465, EC 1.1.1.103). Catalysed by threonine 3-dehydrogenase: GN242_20635.
- D-Serine <=> Pyruvate. D-Serine <=> Pyruvate + Ammonia (R00221, EC 4.3.1.18). Catalysed by D-serine dehydratase: GN242_09855.
- L-Serine => Phosphatidylserine. CDP-diacylglycerol + L-Serine <=> CMP + Phosphatidylserine (R01800, EC 2.7.8.8). Catalysed by CDP-diacylglycerol---serine O-phosphatidyltransferase: pssA (GN242_04715).
- L-Serine => L-Tryptophan. L-Serine + Indoleglycerol phosphate <=> L-Tryptophan + D-Glyceraldehyde 3-phosphate + H2O (R02722, EC 4.2.1.20). Catalysed by tryptophan synthase alpha chain: trpA (GN242_10825); tryptophan synthase beta chain: trpB (GN242_10820).
- D-Glycerate <=> Hydroxypyruvate. D-Glycerate + NAD+ <=> Hydroxypyruvate + NADH + H+ (R01388, EC 1.1.1.81). Catalysed by glyoxylate/hydroxypyruvate/2-ketogluconate reductase: ghrB (GN242_00080); glyoxylate/hydroxypyruvate reductase: ghrA (GN242_11725).
- D-Glycerate <=> Hydroxypyruvate. D-Glycerate + NADP+ <=> Hydroxypyruvate + NADPH + H+ (R01392, EC 1.1.1.79, 1.1.1.81). Catalysed by glyoxylate/hydroxypyruvate/2-ketogluconate reductase: ghrB; glyoxylate/hydroxypyruvate reductase: ghrA.
- D-Glycerate => 2-Phospho-D-glycerate. D-Glycerate + ATP <=> 2-Phospho-D-glycerate + ADP (R08572, EC 2.7.1.165). Catalysed by glycerate 2-kinase: GN242_08085, GN242_15640.
- 2-Phospho-D-glycerate <=> 3-Phospho-D-glycerate (R01518, EC 5.4.2.11). Catalysed by 2,3-bisphosphoglycerate-dependent phosphoglycerate mutase: gpmA (GN242_14450); 2,3-bisphosphoglycerate-dependent phosphoglycerate mutase: gpmB (GN242_17960).

Other genes on the map
- GN242_08290: glyoxylate/hydroxypyruvate reductase

Name of this pathway: Glycine, serine and threonine metabolism - Erwinia sorbitola
KEGG pathway erwi00260
Class: Metabolism > Amino acid metabolism

Modules complete in this genome
- Serine biosynthesis, glycerate-3P => serine (M00020)
- Threonine biosynthesis, aspartate => homoserine => threonine (M00018)
- Betaine biosynthesis, choline => betaine (M00555)
- Glycine cleavage system (M00621)
